One subsystem of 358742.4 (emmamglass/ProbioticsAndWomensHealth), a genome-scale metabolic model of Enterocloster aldenensis: 16 reactions and 30 genes.
The model file names no subsystems; reactions are grouped by the subsystem or pathway that their identifiers have in BiGG, VMH, KEGG or MetaCyc, so a group may be only a fragment of its pathway.
The model names genes by KEGG entries, such as cbol:CGC65_26160. These are probably homologs, not this organism's own genes.

1. Dihydroxy-Acid Dehydratase, EC 4.2.1.9
   2,3-Dihydroxy-3-methylvalerate -> 3MOP + H2O  (cytosol)
   Genes: cbol:CGC65_26160 or cbol:CGC65_02705 or cbol:CGC65_04635 or rim:ROI_06880 or fpla:A4U99_15610 or cth:Cthe_2713

2. (S)-2-acetolactate pyruvate-lyase (carboxylating), EC 2.2.1.6, 4.1.3.18
   2 Pyruvate + H+ -> CO2 + (2S)-2-hydroxy-2-methyl-3-oxobutanoate  (cytosol)
   Genes: cbol:CGC65_26315 or lacy:A4V08_06960 or cbol:CGC65_04640

3. (R)-2,3-Dihydroxy-3-methylbutanoate:NADP+ oxidoreductase (isomerizing), EC 1.1.1.86
   NADPH + H+ + (2S)-2-hydroxy-2-methyl-3-oxobutanoate <-> NADP + (2R)-2,3-dihydroxy-3-methylbutanoate  (cytosol)
   Genes: lacy:A4V08_06955

4. (R)-2,3-Dihydroxy-3-methylbutanoate hydro-lyase, EC 4.2.1.9
   (2R)-2,3-dihydroxy-3-methylbutanoate -> 3-Methyl-2-oxobutanoate + H2O  (cytosol)
   Genes: cbol:CGC65_26160 or cbol:CGC65_02705 or cbol:CGC65_04635 or rim:ROI_06880 or fpla:A4U99_15610 or cth:Cthe_2713

5. 2-Isopropylmalate Synthase, EC 2.3.3.13, 4.1.3.12
   H2O + Acetyl-CoA + 3-Methyl-2-oxobutanoate -> CoA + H+ + 2-Isopropylmalate  (cytosol)
   Genes: puf:UFO1_2312 or cbe:Cbei_2175 or rim:ROI_02210 or cbol:CGC65_03425

6. Isopropylmalate Isomerase, EC 4.2.1.33
   2-Isopropylmalate <-> H2O + 2-Isopropylmaleate  (cytosol)
   Genes: eho:A9798_06970 or bprs:CK3_21430 or smal:SMALA_3638 or rob:CK5_09550 or rum:CK1_05010 or ain:Acin_1090 or capr:EQM14_12700 or sauo:BV401_21670 or ain:Acin_1091 or gfe:Gferi_08470 or meto:CIT02_07760 or mjh:JH146_0447 or blab:EYS05_14020 or amt:Amet_2963

7. Isopropylmalate Isomerase, EC 4.2.1.33
   3-Isopropylmalate <-> 2-Isopropylmaleate + H2O  (cytosol)
   Genes: eho:A9798_06970 or bprs:CK3_21430 or smal:SMALA_3638 or rob:CK5_09550 or rum:CK1_05010 or ain:Acin_1090 or capr:EQM14_12700 or sauo:BV401_21670 or ain:Acin_1091 or gfe:Gferi_08470 or meto:CIT02_07760 or mjh:JH146_0447 or blab:EYS05_14020 or amt:Amet_2963

8. (S)-2-Acetolactate methylmutase, EC 1.1.1.86, 5.4.99.3
   (2S)-2-hydroxy-2-methyl-3-oxobutanoate <-> 2-Oxo-3-hydroxyisovalerate  (cytosol)
   Genes: lacy:A4V08_06955

9. (R)-2,3-Dihydroxy-3-methylbutanoate:NADP+ oxidoreductase, EC 1.1.1.86
   NADP + 2,3-Dihydroxy-isovalerate <-> NADPH + H+ + 2-Oxo-3-hydroxyisovalerate  (cytosol)
   Genes: lacy:A4V08_06955

10. (R)-2-Methylmalate Hydro-Lyase, EC 4.2.1.35
   D-Citramalate <-> H2O + Citraconate  (cytosol)
   Genes: eho:A9798_06970 or bprs:CK3_21430 or smal:SMALA_3638 or rob:CK5_09550 or rum:CK1_05010 or ain:Acin_1090 or capr:EQM14_12700 or sauo:BV401_21670 or ain:Acin_1091 or gfe:Gferi_08470 or meto:CIT02_07760 or mjh:JH146_0447 or blab:EYS05_14020 or amt:Amet_2963

11. 2-methylmaleate hydratase
   Citraconate + H2O <-> D-erythro-3-Methylmalate  (cytosol)
   Genes: eho:A9798_06970 or bprs:CK3_21430 or smal:SMALA_3638 or rob:CK5_09550 or rum:CK1_05010 or ain:Acin_1090 or capr:EQM14_12700 or sauo:BV401_21670 or ain:Acin_1091 or gfe:Gferi_08470 or meto:CIT02_07760 or mjh:JH146_0447 or blab:EYS05_14020 or amt:Amet_2963

12. (2R,3S)-3-methylmalate:NAD+ oxidoreductase, EC 1.1.1.85
   NAD + D-erythro-3-Methylmalate -> NADH + CO2 + 2-Oxobutyrate  (cytosol)
   Genes: cbol:CGC65_04630 or pta:HPL003_11235

13. Acetolactate Synthase, EC 2.2.1.6
   Pyruvate + H+ + 2-Oxobutyrate <-> CO2 + 2-Aceto-2-hydroxybutanoate  (cytosol)
   Genes: cbol:CGC65_26315 or lacy:A4V08_06960 or cbol:CGC65_04640

14. (S)-2-Aceto-2-hydroxybutanoate:NADP+ oxidoreductase (isomerizing), EC 1.1.1.86, 5.4.99.3
   2-Aceto-2-hydroxybutanoate <-> (R)-3-Hydroxy-3-methyl-2-oxopentanoate  (cytosol)
   Genes: lacy:A4V08_06955

15. (R)-2,3-Dihydroxy-3-methylpentanoate:NADP+ oxidoreductase, EC 1.1.1.86
   NADP + 2,3-Dihydroxy-3-methylvalerate <-> NADPH + H+ + (R)-3-Hydroxy-3-methyl-2-oxopentanoate  (cytosol)
   Genes: lacy:A4V08_06955

16. (2R,3S)-3-isopropylmalate:NAD+ oxidoreductase, EC 1.1.1.85
   NAD + 3-Isopropylmalate <-> 2-isopropyl-3-oxosuccinate + NADH + H+  (cytosol)
   Genes: cbol:CGC65_04630 or pta:HPL003_11235

Subsystem: Valine, leucine and isoleucine biosynthesis